Organism: Helianthus annuus
Source: MapMan bin assignment (PLAZA 5.0)

Helicase component SKI2 (1):
HanXRQChr10g0294221

Component SKI3 (1):
HanXRQChr16g0512201

Component SKI8/VIP3 (1):
HanXRQChr03g0063021

EXO9 interaction GTPase (1):
HanXRQChr12g0371811

MapMan bin: RNA processing > RNA surveillance > exosome complex > associated co-factor activities > SUPERKILLER (SKI) regulation complex
Identifier: 16.4.1.2.6
Parent bin: RNA processing > RNA surveillance > exosome complex > associated co-factor activities
Child terms with annotated genes: RNA processing > RNA surveillance > exosome complex > associated co-factor activities > SUPERKILLER (SKI) regulation complex > RNA helicase component SKI2 (1); RNA processing > RNA surveillance > exosome complex > associated co-factor activities > SUPERKILLER (SKI) regulation complex > component SKI3 (1); RNA processing > RNA surveillance > exosome complex > associated co-factor activities > SUPERKILLER (SKI) regulation complex > component SKI8/VIP3 (1); RNA processing > RNA surveillance > exosome complex > associated co-factor activities > SUPERKILLER (SKI) regulation complex > associated EXO9 interaction GTPase (SKI7) (1)
